Menaquinone biosynthesis in Maioricimonas rarisocia Mal4

Genome GCF_007747795.1 (Planctomycetota); 7 of 12 orthologous groups present.

- MenH, 2-succinyl-6-hydroxy-2,4-cyclohexadiene-1-carboxylate synthase (COG0596; EC 4.2.99.20): Mal4_RS00250 (WP_145366472.1, 312 aa), Mal4_RS01105 (WP_145366662.1, 267 aa), Mal4_RS11740 (WP_145369421.1, 274 aa), Mal4_RS15095 (WP_145370034.1, 289 aa), Mal4_RS17090 (WP_145370393.1, 308 aa), Mal4_RS18990 (WP_145370739.1, 274 aa), Mal4_RS25270 (WP_145372099.1, 320 aa)
  5-enolpyruvoyl-6-hydroxy-2-succinyl-cyclohex-3-ene-1-carboxylate = (1R,6R)-6-hydroxy-2-succinyl-cyclohexa-2,4-diene-1-carboxylate + pyruvate
- MenE/FadK, O-succinylbenzoic acid-CoA ligase (COG0318; EC 6.2.1.26): Mal4_RS11910 (WP_145369452.1, 1174 aa), Mal4_RS16550 (WP_231746554.1, 578 aa), Mal4_RS18725 (WP_145370691.1, 600 aa)
  2-succinylbenzoate + ATP + CoA = 2-succinylbenzoyl-CoA + AMP + diphosphate
- FadM, 1,4-dihydroxy-2-naphthoyl-CoA hydrolase (COG0824; EC 3.1.2.28): Mal4_RS00525 (WP_145366523.1, 131 aa), Mal4_RS28485 (WP_145373020.1, 143 aa), Mal4_RS28625 (WP_145373083.1, 142 aa)
  1,4-dihydroxy-2-naphthoyl-CoA + H2O = 1,4-dihydroxy-2-naphthoate + CoA + H(+)
- MqnA, Chorismate dehydratase (COG1427; EC 4.2.1.151): Mal4_RS12210 (WP_231746780.1, 287 aa)
  chorismate = 3-[(1-carboxyvinyl)-oxy]benzoate + H2O
- Add, 6-amino-6-deoxyfutalosine deaminase (COG1816; EC 3.5.4.40): Mal4_RS26545 (WP_145372334.1, 330 aa)
  6-amino-6-deoxyfutalosine + H2O + H(+) = futalosine + NH4(+)
- MtnN, Futalosine hydrolase (COG0775; EC 3.2.2.26): Mal4_RS15040 (WP_145370023.1, 254 aa)
  futalosine + H2O = dehypoxanthine futalosine + hypoxanthine
- MqnD, 1,4-dihydroxy-6-naphtoate synthase (COG2107; EC 4.1.-.-): Mal4_RS00545 (WP_145366526.1, 300 aa)
Not found in this genome: MenF (COG1169), MenD (COG1165), MenC (COG1441), MenB (COG0447), MenA (COG1575)
